One subsystem of EMBL GEMs Thiocapsa marina 5811, a genome-scale metabolic model of Thiocapsa marina 5811: 5 reactions and 8 genes.
The model file names no subsystems; reactions are grouped by the subsystem or pathway that their identifiers have in BiGG, VMH, KEGG or MetaCyc, so a group may be only a fragment of its pathway.

1. Glutamine synthetase, EC 6.3.1.2
   ATP + L-Glutamate + Ammonium => ADP + L-Glutamine + H+ + Phosphate  (cytosol)
   Genes: WP_007193450.1

2. Glutaminase, EC 6.3.5.5
   L-Glutamine + H2O => L-Glutamate + Ammonium  (cytosol)
   Genes: WP_007194138.1 or WP_007194956.1

3. Glutamate Decarboxylase, EC 4.1.1.15
   L-Glutamate + H+ => 4-Aminobutanoate + CO2  (cytosol)
   Genes: WP_007193492.1 or WP_040731025.1

4. Glutamate dehydrogenase (NADP), EC 1.4.1.4
   L-Glutamate + H2O + NADP+ <=> 2-Oxoglutarate + H+ + NADPH + Ammonium  (cytosol)
   Genes: WP_007195001.1

5. Glutamate synthase (NADPH), EC 1.4.1.13
   2-Oxoglutarate + L-Glutamine + H+ + NADPH => 2 L-Glutamate + NADP+  (cytosol)
   Genes: WP_007193419.1 and WP_007193420.1

Subsystem: Glutamate metabolism